MapMan bin: RNA biosynthesis > RNA polymerase II-dependent transcription > upstream transcription pausing > regulatory protein (BDR)
Species: Ceratophyllum demersum
Database: MapMan bin assignment (PLAZA 5.0)
Identifier: 15.3.7.1
Parent bin: RNA biosynthesis > RNA polymerase II-dependent transcription > upstream transcription pausing

Genes assigned to this bin (2):
- CDE06G1195
- CDE07G1548
